Tyrosine metabolism - Saccharolobus shibatae
KEGG pathway sshi00350
Organism: Saccharolobus shibatae (Prokaryotes > Archaea > Thermoproteota > Saccharolobus)
Genes are placed on KEGG's reference pathway by orthology. The organism may not use every step.
Class: Metabolism > Amino acid metabolism

[Reactions]
* L-Tyrosine <=> 3-(4-Hydroxyphenyl)pyruvate. L-Tyrosine + 2-Oxoglutarate <=> 3-(4-Hydroxyphenyl)pyruvate + L-Glutamate (R00734, EC 2.6.1.1, 2.6.1.9). Catalysed by aspartate aminotransferase: J5U23_02579; histidinol-phosphate aminotransferase: J5U23_02809, J5U23_02986.
* Homogentisate => 4-Maleylacetoacetate. Homogentisate + Oxygen <=> 4-Maleylacetoacetate (R02519, EC 1.13.11.5). Catalysed by homogentisate 1,2-dioxygenase: J5U23_01321.
* 2,5-Dihydroxybenzoate => Maleylpyruvate. 2,5-Dihydroxybenzoate + Oxygen <=> Maleylpyruvate (R02656, EC 1.13.11.4). Catalysed by gentisate 1,2-dioxygenase: J5U23_01776, J5U23_01777, J5U23_01799, J5U23_01822, J5U23_01831.
* 4-Hydroxyphenylacetate => 3,4-Dihydroxyphenylacetate. 4-Hydroxyphenylacetate + Oxygen + NADH + H+ <=> 3,4-Dihydroxyphenylacetate + NAD+ + H2O (R02698, EC 1.14.14.9). Catalysed by 4-hydroxyphenylacetate 3-monooxygenase: J5U23_02208.
* 3-Hydroxyphenylacetate => 3,4-Dihydroxyphenylacetate. 3-Hydroxyphenylacetate + Oxygen + NADH + H+ <=> 3,4-Dihydroxyphenylacetate + NAD+ + H2O (R03299, EC 1.14.14.9). Catalysed by 4-hydroxyphenylacetate 3-monooxygenase: J5U23_02208.
* 3,4-Dihydroxyphenylethyleneglycol <=> 3,4-Dihydroxymandelaldehyde. 3,4-Dihydroxyphenylethyleneglycol + NAD+ <=> 3,4-Dihydroxymandelaldehyde + NADH + H+ (R04880, EC 1.1.1.1). Catalysed by alcohol dehydrogenase: J5U23_02007; alcohol dehydrogenase, propanol-preferring: J5U23_01286, J5U23_01336, J5U23_02007.
